D-ribose degradation in Gluconacetobacter johannae

Class: Carbohydrate metabolism. Proteins placed by automatic annotation (unreviewed entries).

Sub-pathway: D-ribose 5-phosphate from beta-D-ribopyranose
Step 2 of 2: ribokinase (EC 2.7.1.15). Genes: rbsK (HLH21_13685, A0A7W4J9A7)
  D-ribose + ATP = D-ribose 5-phosphate + ADP + H(+) [RHEA:13697]
